(R)-pantothenate biosynthesis in Nocardia alba

Class: Cofactor biosynthesis. Proteins placed by automatic annotation (unreviewed entries).

Sub-pathway: (R)-pantoate from 3-methyl-2-oxobutanoate
Step 1 of 2: 3-methyl-2-oxobutanoate hydroxymethyltransferase (EC 2.1.2.11). Genes: panB (DFR71_5296, A0A4R1FQK5)
  (6R)-5,10-methylene-5,6,7,8-tetrahydrofolate + 3-methyl-2-oxobutanoate + H2O = 2-dehydropantoate + (6S)-5,6,7,8-tetrahydrofolate [RHEA:11824]
Step 2 of 2: 2-dehydropantoate 2-reductase (EC 1.1.1.169). Genes: DFR71_4350 (A0A4V2PAZ3)
  (R)-pantoate + NADP(+) = 2-dehydropantoate + NADPH + H(+) [RHEA:16233]

Sub-pathway: beta-alanine from L-aspartate
Step 1 of 1: aspartate 1-decarboxylase (EC 4.1.1.11). Genes: panD (DFR71_2183, A0A4R1G6J3)
  L-aspartate + H(+) = beta-alanine + CO2 [RHEA:19497]

Sub-pathway: (R)-pantothenate from (R)-pantoate and beta-alanine
Step 1 of 1: pantoate--beta-alanine ligase (AMP-forming) (EC 6.3.2.1). Genes: panC (DFR71_2182, A0A4R1G0R6)
  (R)-pantoate + beta-alanine + ATP = (R)-pantothenate + AMP + diphosphate + H(+) [RHEA:10912]
